A KEGG organism pathway
Organism: Saccharomycodes ludwigii (Eukaryotes > Fungi > Ascomycetes > Saccharomycetes)
Derived from the reference map by orthology, which does not show that the pathway is active here.

Genes
* SCDLUD_001479: hypothetical protein [K03115]
* SCDLUD_003179: hypothetical protein [K03115]
* SCDLUD_000384: hypothetical protein [K03097; EC 2.7.11.1]
* SCDLUD_003152: hypothetical protein [K03097; EC 2.7.11.1]
* SCDLUD_002353: hypothetical protein [K14544]
* SCDLUD_003851: hypothetical protein [K14545]
* SCDLUD_004721: hypothetical protein [K14548]
* SCDLUD_004081: hypothetical protein [K14549]
* SCDLUD_003649: hypothetical protein [K14550]
* SCDLUD_002107: hypothetical protein [K14552]
* SCDLUD_003543: hypothetical protein [K14553]
* SCDLUD_004282: hypothetical protein [K14554]
* SCDLUD_001907: hypothetical protein [K14555]
* SCDLUD_001767: hypothetical protein [K14556]
* SCDLUD_004939: hypothetical protein [K14557]
* SCDLUD_001172: hypothetical protein [K14558]
* SCDLUD_004667: hypothetical protein [K14559]
* SCDLUD_004504: hypothetical protein [K14560]
* SCDLUD_002820: hypothetical protein [K14561]
* SCDLUD_002396: hypothetical protein [K14563; EC 2.1.1.-]
* SCDLUD_000223: hypothetical protein [K14564]
* SCDLUD_000730: hypothetical protein [K14565]
* SCDLUD_003499: hypothetical protein [K12845]
* SCDLUD_003426: hypothetical protein [K11131; EC 5.4.99.-]
* SCDLUD_001934: hypothetical protein [K11129]
* SCDLUD_004561: hypothetical protein [K11128]
* SCDLUD_004578: hypothetical protein [K11130]
* SCDLUD_004687: hypothetical protein [K14566]
* SCDLUD_001302: hypothetical protein [K14567]
* SCDLUD_003871: hypothetical protein [K14568; EC 2.1.1.260]
* SCDLUD_001121: hypothetical protein [K14569]
* SCDLUD_002869: hypothetical protein [K14521; EC 2.3.1.-]
* SCDLUD_000924: hypothetical protein [K11108]
* SCDLUD_000462: hypothetical protein [K03537; EC 3.1.26.5]
* SCDLUD_001588: hypothetical protein [K14528; EC 3.1.26.5]
* SCDLUD_001731: hypothetical protein [K14570; EC 3.1.-.-]
* SCDLUD_000651: hypothetical protein [K13288; EC 3.1.-.-]
* SCDLUD_001404: hypothetical protein [K12618; EC 3.1.13.-]
* SCDLUD_003169: hypothetical protein [K12619; EC 3.1.13.-]
* SCDLUD_002041: hypothetical protein [K06943]
* SCDLUD_003785: hypothetical protein [K14537]
* SCDLUD_005176: hypothetical protein [K14538]
* SCDLUD_001363: hypothetical protein [K14571]
* SCDLUD_001730: hypothetical protein [K14572]
* SCDLUD_001956: hypothetical protein [K14573]
* SCDLUD_003158: hypothetical protein [K11883]
* SCDLUD_001103: hypothetical protein [K14758; EC 2.7.11.1]
* SCDLUD_000875: hypothetical protein [K07936]
* SCDLUD_004501: hypothetical protein [K14290]
* SCDLUD_004761: hypothetical protein [K07562]
* SCDLUD_002183: hypothetical protein [K14284]
* SCDLUD_004290: hypothetical protein [K14543]
* SCDLUD_001573: hypothetical protein [K03264]
* SCDLUD_004795: hypothetical protein [K14574]
* SCDLUD_002948: hypothetical protein [K14536; EC 3.6.5.-]
* SCDLUD_001039: hypothetical protein [K14539; EC 3.6.1.-]
* SCDLUD_004264: hypothetical protein [K14575]
* SCDLUD_000229: hypothetical protein [K18532; EC 2.7.4.3]
* SCDLUD_003213: hypothetical protein [K07178; EC 2.7.11.1]
* SCDLUD_003004: hypothetical protein [K07179; EC 2.7.11.1]
* SCDLUD_001820: 18S ribosomal RNA [K01979]
* SCDLUD_001823: 18S ribosomal RNA [K01979]
* SCDLUD_001827: 18S ribosomal RNA [K01979]
* SCDLUD_001831: 18S ribosomal RNA [K01979]
* SCDLUD_001835: 18S ribosomal RNA [K01979]
* SCDLUD_001839: 18S ribosomal RNA [K01979]
* SCDLUD_001843: 18S ribosomal RNA [K01979]
* SCDLUD_001818: 28S ribosomal RNA [K01982]
* SCDLUD_001822: 28S ribosomal RNA [K01982]
* SCDLUD_001825: 28S ribosomal RNA [K01982]
* SCDLUD_001829: 28S ribosomal RNA [K01982]
* SCDLUD_001833: 28S ribosomal RNA [K01982]
* SCDLUD_001837: 28S ribosomal RNA [K01982]
* SCDLUD_001842: 28S ribosomal RNA [K01982]
* SCDLUD_001821: 5S ribosomal RNA [K01981]
* SCDLUD_001824: 5S ribosomal RNA [K01981]
* SCDLUD_001828: 5S ribosomal RNA [K01981]
* SCDLUD_001832: 5S ribosomal RNA [K01981]
* SCDLUD_001836: 5S ribosomal RNA [K01981]
* SCDLUD_001840: 5S ribosomal RNA [K01981]
* SCDLUD_001841: 5S ribosomal RNA [K01981]
* SCDLUD_001844: 5S ribosomal RNA [K01981]
* SCDLUD_000848: Fungi_U3 [K14483]
* SCDLUD_001177: Fungi_U3 [K14483]
* SCDLUD_002764: RNase_MRP [K26477]

Name of this pathway: Ribosome biogenesis in eukaryotes - Saccharomycodes ludwigii
KEGG pathway slud03008
Class: Genetic Information Processing > Translation
